# Lipid metabolism > glycerolipid biosynthesis > phosphatidylserine > base-exchange pathway

Organism: Actinidia chinensis
Source: MapMan bin assignment (PLAZA 5.0)

Lipid metabolism > glycerolipid biosynthesis > phosphatidylserine > base-exchange pathway > base-exchange-type phosphatidylserine synthase (1):
Actinidia16697

Identifier: 5.2.6.1
Parent bin: Lipid metabolism > glycerolipid biosynthesis > phosphatidylserine
Child terms with annotated genes: Lipid metabolism > glycerolipid biosynthesis > phosphatidylserine > base-exchange pathway > base-exchange-type phosphatidylserine synthase (1)
